Peptidoglycan biosynthesis in Bordetella genomosp. 9

Class: Cell wall biogenesis. Proteins placed by automatic annotation (unreviewed entries).

Member: D-alanine--D-alanine ligase (EC 6.3.2.4). Genes: ddl (CAL13_04870, A0A1W6YWX4), ddl (CAL26_21430, A0A261R4Z7)
  2 D-alanine + ATP = D-alanyl-D-alanine + ADP + phosphate + H(+) [RHEA:11224]
Member: UDP-N-acetylmuramate dehydrogenase (EC 1.3.1.98). Genes: murB (CAL13_16505, A0A1W6Z2Q6), murB (CAL26_05555, A0A261RP92)
  UDP-N-acetyl-alpha-D-muramate + NADP(+) = UDP-N-acetyl-3-O-(1-carboxyvinyl)-alpha-D-glucosamine + NADPH + H(+) [RHEA:12248]
Member: UDP-N-acetylmuramoyl-L-alanine--D-glutamate ligase (EC 6.3.2.9). Genes: murD (CAL13_04850, A0A1W6YX43), murD (CAL26_21450, A0A261R519)
  UDP-N-acetyl-alpha-D-muramoyl-L-alanine + D-glutamate + ATP = UDP-N-acetyl-alpha-D-muramoyl-L-alanyl-D-glutamate + ADP + phosphate + H(+) [RHEA:16429]
Member: UDP-N-acetylglucosamine 1-carboxyvinyltransferase (EC 2.5.1.7). Genes: murA (CAL13_00515, A0A1W6YUU7), murA (CAL26_27910, A0A261R8C6)
  phosphoenolpyruvate + UDP-N-acetyl-alpha-D-glucosamine = UDP-N-acetyl-3-O-(1-carboxyvinyl)-alpha-D-glucosamine + phosphate [RHEA:18681]
Member: UDP-N-acetylmuramate--L-alanine ligase (EC 6.3.2.8). Genes: murC (CAL13_04865, A0A1W6YX87), murC (CAL26_21435, A0A261R518)
  UDP-N-acetyl-alpha-D-muramate + L-alanine + ATP = UDP-N-acetyl-alpha-D-muramoyl-L-alanine + ADP + phosphate + H(+) [RHEA:23372]
Member: UDP-N-acetylmuramoyl-L-alanyl-D-glutamate--2,6-diaminopimelate ligase (EC 6.3.2.13); UDP-N-acetylmuramoyl-tripeptide--D-alanyl-D-alanine ligase (EC 6.3.2.10). Genes: murE (CAL13_04840, A0A1W6YWZ1), murF (CAL26_21460, A0A261R5A1)
  UDP-N-acetyl-alpha-D-muramoyl-L-alanyl-D-glutamate + meso-2,6-diaminopimelate + ATP = UDP-N-acetyl-alpha-D-muramoyl-L-alanyl-gamma-D-glutamyl-meso-2,6-diaminopimelate + ADP + phosphate + H(+) [RHEA:23676]
  D-alanyl-D-alanine + UDP-N-acetyl-alpha-D-muramoyl-L-alanyl-gamma-D-glutamyl-meso-2,6-diaminopimelate + ATP = UDP-N-acetyl-alpha-D-muramoyl-L-alanyl-gamma-D-glutamyl-meso-2,6-diaminopimeloyl-D-alanyl-D-alanine + ADP + phosphate + H(+) [RHEA:28374]
Member: peptidoglycan glycosyltransferase (EC 2.4.99.28). Genes: ftsW (CAL13_04855, A0A1W6YXH6), CAL13_13305 (A0A1W6Z135), mtgA (CAL13_18430, A0A1W6Z3N2), mrdB (CAL13_18775, A0A1W6Z3P3), CAL13_20535 (A0A1W6Z576), ftsW (CAL26_21445, A0A261R523), mrdB (CAL26_24490, A0A261R7K3), CAL26_26575 (A0A261R7R9), CAL26_17080 (A0A261R8S7), mtgA (CAL26_24140, A0A261R985), CAL26_10175 (A0A261RGM6)
  [GlcNAc-(1->4)-Mur2Ac(oyl-L-Ala-gamma-D-Glu-L-Lys-D-Ala-D-Ala)](n)-di-trans,octa-cis-undecaprenyl diphosphate + beta-D-GlcNAc-(1->4)-Mur2Ac(oyl-L-Ala-gamma-D-Glu-L-Lys-D-Ala-D-Ala)-di-trans,octa-cis-undecaprenyl diphosphate = [GlcNAc-(1->4)-Mur2Ac(oyl-L-Ala-gamma-D-Glu-L-Lys-D-Ala-D-Ala)](n+1)-di-trans,octa-cis-undecaprenyl diphosphate + di-trans,octa-cis-undecaprenyl diphosphate + H(+) [RHEA:23708]
Member: phospho-N-acetylmuramoyl-pentapeptide-transferase (EC 2.7.8.13). Genes: mraY (CAL13_04845, A0A1W6Z603), mraY (CAL26_21455, A0A261R6B2)
  UDP-N-acetyl-alpha-D-muramoyl-L-alanyl-gamma-D-glutamyl-meso-2,6-diaminopimeloyl-D-alanyl-D-alanine + di-trans,octa-cis-undecaprenyl phosphate = di-trans,octa-cis-undecaprenyl diphospho-N-acetyl-alpha-D-muramoyl-L-alanyl-D-glutamyl-meso-2,6-diaminopimeloyl-D-alanyl-D-alanine + UMP [RHEA:28386]
Member: undecaprenyldiphospho-muramoylpentapeptide beta-N-acetylglucosaminyltransferase (EC 2.4.1.227). Genes: murG (CAL13_04860, A0A1W6YX04), murG (CAL26_21440, A0A261R5R4)
  di-trans,octa-cis-undecaprenyl diphospho-N-acetyl-alpha-D-muramoyl-L-alanyl-D-glutamyl-meso-2,6-diaminopimeloyl-D-alanyl-D-alanine + UDP-N-acetyl-alpha-D-glucosamine = di-trans,octa-cis-undecaprenyl diphospho-[N-acetyl-alpha-D-glucosaminyl-(1->4)]-N-acetyl-alpha-D-muramoyl-L-alanyl-D-glutamyl-meso-2,6-diaminopimeloyl-D-alanyl-D-alanine + UDP + H(+) [RHEA:31227]
Other members. Genes: ftsI (CAL13_04835, A0A1W6YX29), murJ (CAL13_08400, A0A1W6YYR6), CAL13_13865 (A0A1W6Z1E8), CAL13_20075 (A0A1W6Z4R3), murJ (CAL26_17160, A0A261R305), ftsI (CAL26_21465, A0A261R652), CAL26_25965 (A0A261R7B5), mrdA (CAL26_24495, A0A261R8D1), murJ (CAL26_19625, A0A261R8X9), CAL26_08870 (A0A261RET9)
